# evm_27.TU.AmTr_v1.0_scaffold00132.19 targets

Organism: Amborella trichopoda
Source: PlantRegMap
Method: promoter scan with the factor's binding motif, no further support

Genes with the motif in their promoter (389):
evm_27.TU.AmTr_v1.0_scaffold00072.56, evm_27.TU.AmTr_v1.0_scaffold00152.6, evm_27.TU.AmTr_v1.0_scaffold00017.33, evm_27.TU.AmTr_v1.0_scaffold00003.57, evm_27.TU.AmTr_v1.0_scaffold00049.101, evm_27.TU.AmTr_v1.0_scaffold00131.7, evm_27.TU.AmTr_v1.0_scaffold00077.170, evm_27.TU.AmTr_v1.0_scaffold00029.184, evm_27.TU.AmTr_v1.0_scaffold00070.69, evm_27.TU.AmTr_v1.0_scaffold00015.9, evm_27.TU.AmTr_v1.0_scaffold00025.198, evm_27.TU.AmTr_v1.0_scaffold00038.31, evm_27.TU.AmTr_v1.0_scaffold00092.138, evm_27.TU.AmTr_v1.0_scaffold00147.30, evm_27.TU.AmTr_v1.0_scaffold00029.222, evm_27.TU.AmTr_v1.0_scaffold00012.216, evm_27.TU.AmTr_v1.0_scaffold00003.171, evm_27.TU.AmTr_v1.0_scaffold00093.29, evm_27.TU.AmTr_v1.0_scaffold00017.146, evm_27.TU.AmTr_v1.0_scaffold00093.16, evm_27.TU.AmTr_v1.0_scaffold00002.579, evm_27.TU.AmTr_v1.0_scaffold00001.143, evm_27.TU.AmTr_v1.0_scaffold00007.20, evm_27.TU.AmTr_v1.0_scaffold00027.137, evm_27.TU.AmTr_v1.0_scaffold00155.6,
evm_27.TU.AmTr_v1.0_scaffold00002.224, evm_27.TU.AmTr_v1.0_scaffold00123.3, evm_27.TU.AmTr_v1.0_scaffold00065.9, evm_27.TU.AmTr_v1.0_scaffold00033.92, evm_27.TU.AmTr_v1.0_scaffold00001.122, evm_27.TU.AmTr_v1.0_scaffold00141.20, evm_27.TU.AmTr_v1.0_scaffold00021.216, evm_27.TU.AmTr_v1.0_scaffold00006.323, evm_27.TU.AmTr_v1.0_scaffold00060.48, evm_27.TU.AmTr_v1.0_scaffold00041.179, evm_27.TU.AmTr_v1.0_scaffold00024.16, evm_27.TU.AmTr_v1.0_scaffold01248.1, evm_27.TU.AmTr_v1.0_scaffold00009.99, evm_27.TU.AmTr_v1.0_scaffold00007.326, evm_27.TU.AmTr_v1.0_scaffold00030.114, evm_27.TU.AmTr_v1.0_scaffold00043.15, evm_27.TU.AmTr_v1.0_scaffold00182.17, evm_27.TU.AmTr_v1.0_scaffold00032.129, evm_27.TU.AmTr_v1.0_scaffold00004.33, evm_27.TU.AmTr_v1.0_scaffold00017.283, evm_27.TU.AmTr_v1.0_scaffold00103.115, evm_27.TU.AmTr_v1.0_scaffold00119.78, evm_27.TU.AmTr_v1.0_scaffold00054.23, evm_27.TU.AmTr_v1.0_scaffold00004.176, evm_27.TU.AmTr_v1.0_scaffold00011.184,
evm_27.TU.AmTr_v1.0_scaffold00087.41, evm_27.TU.AmTr_v1.0_scaffold00010.361, evm_27.TU.AmTr_v1.0_scaffold00023.66, evm_27.TU.AmTr_v1.0_scaffold00010.221, evm_27.TU.AmTr_v1.0_scaffold00062.214, evm_27.TU.AmTr_v1.0_scaffold00045.338, evm_27.TU.AmTr_v1.0_scaffold00017.49, evm_27.TU.AmTr_v1.0_scaffold00012.133, evm_27.TU.AmTr_v1.0_scaffold00040.116, evm_27.TU.AmTr_v1.0_scaffold00070.45, evm_27.TU.AmTr_v1.0_scaffold00019.330, evm_27.TU.AmTr_v1.0_scaffold00001.314, evm_27.TU.AmTr_v1.0_scaffold00027.7, evm_27.TU.AmTr_v1.0_scaffold00021.91, evm_27.TU.AmTr_v1.0_scaffold00020.45, evm_27.TU.AmTr_v1.0_scaffold00007.370, evm_27.TU.AmTr_v1.0_scaffold00003.205, evm_27.TU.AmTr_v1.0_scaffold00002.457, evm_27.TU.AmTr_v1.0_scaffold00056.166, evm_27.TU.AmTr_v1.0_scaffold00022.115, evm_27.TU.AmTr_v1.0_scaffold00088.67, evm_27.TU.AmTr_v1.0_scaffold00115.2, evm_27.TU.AmTr_v1.0_scaffold02958.1, evm_27.TU.AmTr_v1.0_scaffold00156.36, evm_27.TU.AmTr_v1.0_scaffold00007.277,
evm_27.TU.AmTr_v1.0_scaffold00092.29, evm_27.TU.AmTr_v1.0_scaffold00149.67, evm_27.TU.AmTr_v1.0_scaffold00007.392, evm_27.TU.AmTr_v1.0_scaffold00036.147, evm_27.TU.AmTr_v1.0_scaffold00120.53, evm_27.TU.AmTr_v1.0_scaffold00016.71, evm_27.TU.AmTr_v1.0_scaffold00010.293, evm_27.TU.AmTr_v1.0_scaffold00063.26, evm_27.TU.AmTr_v1.0_scaffold00079.55, evm_27.TU.AmTr_v1.0_scaffold00120.18, evm_27.TU.AmTr_v1.0_scaffold00180.9, evm_27.TU.AmTr_v1.0_scaffold00059.202, evm_27.TU.AmTr_v1.0_scaffold00024.89, evm_27.TU.AmTr_v1.0_scaffold00059.191, evm_27.TU.AmTr_v1.0_scaffold00010.197, evm_27.TU.AmTr_v1.0_scaffold00108.22, evm_27.TU.AmTr_v1.0_scaffold00092.67, evm_27.TU.AmTr_v1.0_scaffold00137.47, evm_27.TU.AmTr_v1.0_scaffold00069.106, evm_27.TU.AmTr_v1.0_scaffold00003.369, evm_27.TU.AmTr_v1.0_scaffold00062.165, evm_27.TU.AmTr_v1.0_scaffold00032.160, evm_27.TU.AmTr_v1.0_scaffold00045.117, evm_27.TU.AmTr_v1.0_scaffold00022.109, evm_27.TU.AmTr_v1.0_scaffold00060.90,
evm_27.TU.AmTr_v1.0_scaffold00007.223, evm_27.TU.AmTr_v1.0_scaffold00169.25, evm_27.TU.AmTr_v1.0_scaffold00045.169, evm_27.TU.AmTr_v1.0_scaffold00070.64, evm_27.TU.AmTr_v1.0_scaffold00012.293, evm_27.TU.AmTr_v1.0_scaffold00010.141, evm_27.TU.AmTr_v1.0_scaffold00020.33, evm_27.TU.AmTr_v1.0_scaffold00016.320, evm_27.TU.AmTr_v1.0_scaffold00010.85, evm_27.TU.AmTr_v1.0_scaffold00223.3, evm_27.TU.AmTr_v1.0_scaffold00057.204, evm_27.TU.AmTr_v1.0_scaffold00006.77, evm_27.TU.AmTr_v1.0_scaffold00003.300, evm_27.TU.AmTr_v1.0_scaffold00078.194, evm_27.TU.AmTr_v1.0_scaffold00120.8, evm_27.TU.AmTr_v1.0_scaffold00136.22, evm_27.TU.AmTr_v1.0_scaffold00004.29, evm_27.TU.AmTr_v1.0_scaffold00082.7, evm_27.TU.AmTr_v1.0_scaffold00175.37, evm_27.TU.AmTr_v1.0_scaffold00078.34, evm_27.TU.AmTr_v1.0_scaffold00100.33, evm_27.TU.AmTr_v1.0_scaffold00033.198, evm_27.TU.AmTr_v1.0_scaffold00022.182, evm_27.TU.AmTr_v1.0_scaffold00141.16, evm_27.TU.AmTr_v1.0_scaffold00025.185,
evm_27.TU.AmTr_v1.0_scaffold00023.20, evm_27.TU.AmTr_v1.0_scaffold00226.13, evm_27.TU.AmTr_v1.0_scaffold00057.223, evm_27.TU.AmTr_v1.0_scaffold00024.208, evm_27.TU.AmTr_v1.0_scaffold00102.27, evm_27.TU.AmTr_v1.0_scaffold00156.23, evm_27.TU.AmTr_v1.0_scaffold00024.10, evm_27.TU.AmTr_v1.0_scaffold00052.85, evm_27.TU.AmTr_v1.0_scaffold00139.12, evm_27.TU.AmTr_v1.0_scaffold00035.40, evm_27.TU.AmTr_v1.0_scaffold00131.21, evm_27.TU.AmTr_v1.0_scaffold00063.96, evm_27.TU.AmTr_v1.0_scaffold00037.78, evm_27.TU.AmTr_v1.0_scaffold00063.37, evm_27.TU.AmTr_v1.0_scaffold00016.228, evm_27.TU.AmTr_v1.0_scaffold00013.122, evm_27.TU.AmTr_v1.0_scaffold00059.64, evm_27.TU.AmTr_v1.0_scaffold00025.139, evm_27.TU.AmTr_v1.0_scaffold00076.29, evm_27.TU.AmTr_v1.0_scaffold00016.167, evm_27.TU.AmTr_v1.0_scaffold00040.17, evm_27.TU.AmTr_v1.0_scaffold00169.27, evm_27.TU.AmTr_v1.0_scaffold00109.53, evm_27.TU.AmTr_v1.0_scaffold00024.124, evm_27.TU.AmTr_v1.0_scaffold00039.1,
evm_27.TU.AmTr_v1.0_scaffold00075.27, evm_27.TU.AmTr_v1.0_scaffold00107.46, evm_27.TU.AmTr_v1.0_scaffold00015.116, evm_27.TU.AmTr_v1.0_scaffold00074.107, evm_27.TU.AmTr_v1.0_scaffold00017.77, evm_27.TU.AmTr_v1.0_scaffold00037.95, evm_27.TU.AmTr_v1.0_scaffold00088.122, evm_27.TU.AmTr_v1.0_scaffold00057.139, evm_27.TU.AmTr_v1.0_scaffold00051.83, evm_27.TU.AmTr_v1.0_scaffold00070.58, evm_27.TU.AmTr_v1.0_scaffold00044.170, evm_27.TU.AmTr_v1.0_scaffold00003.302, evm_27.TU.AmTr_v1.0_scaffold00018.17, evm_27.TU.AmTr_v1.0_scaffold00060.98, evm_27.TU.AmTr_v1.0_scaffold00071.27, evm_27.TU.AmTr_v1.0_scaffold00055.105, evm_27.TU.AmTr_v1.0_scaffold00010.518, evm_27.TU.AmTr_v1.0_scaffold00095.88, evm_27.TU.AmTr_v1.0_scaffold00017.292, evm_27.TU.AmTr_v1.0_scaffold00022.21, evm_27.TU.AmTr_v1.0_scaffold00048.158, evm_27.TU.AmTr_v1.0_scaffold00176.17, evm_27.TU.AmTr_v1.0_scaffold00100.15, evm_27.TU.AmTr_v1.0_scaffold00069.220, evm_27.TU.AmTr_v1.0_scaffold00057.90,
evm_27.TU.AmTr_v1.0_scaffold00158.10, evm_27.TU.AmTr_v1.0_scaffold00003.29, evm_27.TU.AmTr_v1.0_scaffold00037.107, evm_27.TU.AmTr_v1.0_scaffold00096.34, evm_27.TU.AmTr_v1.0_scaffold00045.28, evm_27.TU.AmTr_v1.0_scaffold00453.1, evm_27.TU.AmTr_v1.0_scaffold00040.194, evm_27.TU.AmTr_v1.0_scaffold00046.83, evm_27.TU.AmTr_v1.0_scaffold00059.186, evm_27.TU.AmTr_v1.0_scaffold04606.1, evm_27.TU.AmTr_v1.0_scaffold00012.275, evm_27.TU.AmTr_v1.0_scaffold00012.292, evm_27.TU.AmTr_v1.0_scaffold00009.167, evm_27.TU.AmTr_v1.0_scaffold00044.191, evm_27.TU.AmTr_v1.0_scaffold00001.418, evm_27.TU.AmTr_v1.0_scaffold00009.311, evm_27.TU.AmTr_v1.0_scaffold00020.103, evm_27.TU.AmTr_v1.0_scaffold00053.138, evm_27.TU.AmTr_v1.0_scaffold00078.53, evm_27.TU.AmTr_v1.0_scaffold00056.152, evm_27.TU.AmTr_v1.0_scaffold00125.11, evm_27.TU.AmTr_v1.0_scaffold00079.49, evm_27.TU.AmTr_v1.0_scaffold00056.205, evm_27.TU.AmTr_v1.0_scaffold00137.63, evm_27.TU.AmTr_v1.0_scaffold00061.159,
evm_27.TU.AmTr_v1.0_scaffold00020.82, evm_27.TU.AmTr_v1.0_scaffold00017.142, evm_27.TU.AmTr_v1.0_scaffold00126.36, evm_27.TU.AmTr_v1.0_scaffold00077.225, evm_27.TU.AmTr_v1.0_scaffold00050.25, evm_27.TU.AmTr_v1.0_scaffold00184.11, evm_27.TU.AmTr_v1.0_scaffold00030.127, evm_27.TU.AmTr_v1.0_scaffold00043.19, evm_27.TU.AmTr_v1.0_scaffold00144.59, evm_27.TU.AmTr_v1.0_scaffold00019.326, evm_27.TU.AmTr_v1.0_scaffold00019.96, evm_27.TU.AmTr_v1.0_scaffold00046.63, evm_27.TU.AmTr_v1.0_scaffold00032.28, evm_27.TU.AmTr_v1.0_scaffold00025.410, evm_27.TU.AmTr_v1.0_scaffold00029.165, evm_27.TU.AmTr_v1.0_scaffold00019.226, evm_27.TU.AmTr_v1.0_scaffold00067.142, evm_27.TU.AmTr_v1.0_scaffold00040.115, evm_27.TU.AmTr_v1.0_scaffold00009.428, evm_27.TU.AmTr_v1.0_scaffold00168.13, evm_27.TU.AmTr_v1.0_scaffold00033.242, evm_27.TU.AmTr_v1.0_scaffold00012.220, evm_27.TU.AmTr_v1.0_scaffold00145.14, evm_27.TU.AmTr_v1.0_scaffold00001.510, evm_27.TU.AmTr_v1.0_scaffold00092.77,
evm_27.TU.AmTr_v1.0_scaffold01690.1, evm_27.TU.AmTr_v1.0_scaffold00199.9, evm_27.TU.AmTr_v1.0_scaffold00178.6, evm_27.TU.AmTr_v1.0_scaffold03063.2, evm_27.TU.AmTr_v1.0_scaffold00079.19, evm_27.TU.AmTr_v1.0_scaffold00006.151, evm_27.TU.AmTr_v1.0_scaffold00041.56, evm_27.TU.AmTr_v1.0_scaffold00023.49, evm_27.TU.AmTr_v1.0_scaffold00063.3, evm_27.TU.AmTr_v1.0_scaffold00019.360, evm_27.TU.AmTr_v1.0_scaffold00061.156, evm_27.TU.AmTr_v1.0_scaffold00105.44, evm_27.TU.AmTr_v1.0_scaffold00079.33, evm_27.TU.AmTr_v1.0_scaffold00065.116, evm_27.TU.AmTr_v1.0_scaffold00028.117, evm_27.TU.AmTr_v1.0_scaffold00010.324, evm_27.TU.AmTr_v1.0_scaffold00091.43, evm_27.TU.AmTr_v1.0_scaffold00246.1, evm_27.TU.AmTr_v1.0_scaffold00122.71, evm_27.TU.AmTr_v1.0_scaffold00119.21, evm_27.TU.AmTr_v1.0_scaffold00152.16, evm_27.TU.AmTr_v1.0_scaffold00056.169, evm_27.TU.AmTr_v1.0_scaffold00112.4, evm_27.TU.AmTr_v1.0_scaffold00008.40, evm_27.TU.AmTr_v1.0_scaffold00013.244,
evm_27.TU.AmTr_v1.0_scaffold00146.16, evm_27.TU.AmTr_v1.0_scaffold00009.113, evm_27.TU.AmTr_v1.0_scaffold00095.56, evm_27.TU.AmTr_v1.0_scaffold00001.438, evm_27.TU.AmTr_v1.0_scaffold00042.56, evm_27.TU.AmTr_v1.0_scaffold00120.7, evm_27.TU.AmTr_v1.0_scaffold00134.17, evm_27.TU.AmTr_v1.0_scaffold00076.22, evm_27.TU.AmTr_v1.0_scaffold00112.3, evm_27.TU.AmTr_v1.0_scaffold00387.1, evm_27.TU.AmTr_v1.0_scaffold00047.5, evm_27.TU.AmTr_v1.0_scaffold00075.53, evm_27.TU.AmTr_v1.0_scaffold00007.201, evm_27.TU.AmTr_v1.0_scaffold00017.89, evm_27.TU.AmTr_v1.0_scaffold00071.95, evm_27.TU.AmTr_v1.0_scaffold00005.14, evm_27.TU.AmTr_v1.0_scaffold00153.30, evm_27.TU.AmTr_v1.0_scaffold00121.20, evm_27.TU.AmTr_v1.0_scaffold00010.220, evm_27.TU.AmTr_v1.0_scaffold00002.305, evm_27.TU.AmTr_v1.0_scaffold00090.8, evm_27.TU.AmTr_v1.0_scaffold00049.160, evm_27.TU.AmTr_v1.0_scaffold00095.50, evm_27.TU.AmTr_v1.0_scaffold00045.141, evm_27.TU.AmTr_v1.0_scaffold00119.71,
evm_27.TU.AmTr_v1.0_scaffold00017.1, evm_27.TU.AmTr_v1.0_scaffold00001.59, evm_27.TU.AmTr_v1.0_scaffold00007.82, evm_27.TU.AmTr_v1.0_scaffold00055.1, evm_27.TU.AmTr_v1.0_scaffold00017.75, evm_27.TU.AmTr_v1.0_scaffold00012.43, evm_27.TU.AmTr_v1.0_scaffold00009.96, evm_27.TU.AmTr_v1.0_scaffold00024.6, evm_27.TU.AmTr_v1.0_scaffold00177.4, evm_27.TU.AmTr_v1.0_scaffold00002.54, evm_27.TU.AmTr_v1.0_scaffold00012.264, evm_27.TU.AmTr_v1.0_scaffold00156.18, evm_27.TU.AmTr_v1.0_scaffold00434.1, evm_27.TU.AmTr_v1.0_scaffold00146.15, evm_27.TU.AmTr_v1.0_scaffold00098.24, evm_27.TU.AmTr_v1.0_scaffold00316.1, evm_27.TU.AmTr_v1.0_scaffold00050.28, evm_27.TU.AmTr_v1.0_scaffold00039.146, evm_27.TU.AmTr_v1.0_scaffold00166.2, evm_27.TU.AmTr_v1.0_scaffold00019.332, evm_27.TU.AmTr_v1.0_scaffold00122.12, evm_27.TU.AmTr_v1.0_scaffold00008.228, evm_27.TU.AmTr_v1.0_scaffold00017.103, evm_27.TU.AmTr_v1.0_scaffold00088.106, evm_27.TU.AmTr_v1.0_scaffold00145.38,
evm_27.TU.AmTr_v1.0_scaffold00059.181, evm_27.TU.AmTr_v1.0_scaffold00016.250, evm_27.TU.AmTr_v1.0_scaffold00012.94, evm_27.TU.AmTr_v1.0_scaffold00033.3, evm_27.TU.AmTr_v1.0_scaffold00019.7, evm_27.TU.AmTr_v1.0_scaffold00077.93, evm_27.TU.AmTr_v1.0_scaffold00045.168, evm_27.TU.AmTr_v1.0_scaffold00129.64, evm_27.TU.AmTr_v1.0_scaffold00015.84, evm_27.TU.AmTr_v1.0_scaffold00067.164, evm_27.TU.AmTr_v1.0_scaffold00048.136, evm_27.TU.AmTr_v1.0_scaffold00091.30, evm_27.TU.AmTr_v1.0_scaffold00074.9, evm_27.TU.AmTr_v1.0_scaffold00060.52, evm_27.TU.AmTr_v1.0_scaffold00020.119, evm_27.TU.AmTr_v1.0_scaffold00003.276, evm_27.TU.AmTr_v1.0_scaffold00025.135, evm_27.TU.AmTr_v1.0_scaffold00004.238, evm_27.TU.AmTr_v1.0_scaffold00089.19, evm_27.TU.AmTr_v1.0_scaffold00022.194, evm_27.TU.AmTr_v1.0_scaffold00041.188, evm_27.TU.AmTr_v1.0_scaffold00061.34, evm_27.TU.AmTr_v1.0_scaffold00007.123, evm_27.TU.AmTr_v1.0_scaffold00006.308, evm_27.TU.AmTr_v1.0_scaffold00057.216,
evm_27.TU.AmTr_v1.0_scaffold00028.111, evm_27.TU.AmTr_v1.0_scaffold00015.86, evm_27.TU.AmTr_v1.0_scaffold00065.71, evm_27.TU.AmTr_v1.0_scaffold00039.148, evm_27.TU.AmTr_v1.0_scaffold00073.29, evm_27.TU.AmTr_v1.0_scaffold00178.10, evm_27.TU.AmTr_v1.0_scaffold00001.441, evm_27.TU.AmTr_v1.0_scaffold00028.46, evm_27.TU.AmTr_v1.0_scaffold00021.293, evm_27.TU.AmTr_v1.0_scaffold00109.6, evm_27.TU.AmTr_v1.0_scaffold00019.61, evm_27.TU.AmTr_v1.0_scaffold00019.283, evm_27.TU.AmTr_v1.0_scaffold00131.93, evm_27.TU.AmTr_v1.0_scaffold00138.16, evm_27.TU.AmTr_v1.0_scaffold00072.71, evm_27.TU.AmTr_v1.0_scaffold00017.185, evm_27.TU.AmTr_v1.0_scaffold00036.3, evm_27.TU.AmTr_v1.0_scaffold00004.170, evm_27.TU.AmTr_v1.0_scaffold00083.40, evm_27.TU.AmTr_v1.0_scaffold00057.102, evm_27.TU.AmTr_v1.0_scaffold00029.434, evm_27.TU.AmTr_v1.0_scaffold00183.22, evm_27.TU.AmTr_v1.0_scaffold00018.22, evm_27.TU.AmTr_v1.0_scaffold00078.45, evm_27.TU.AmTr_v1.0_scaffold00174.19,
evm_27.TU.AmTr_v1.0_scaffold00039.180, evm_27.TU.AmTr_v1.0_scaffold00009.363, evm_27.TU.AmTr_v1.0_scaffold00057.106, evm_27.TU.AmTr_v1.0_scaffold00088.88, evm_27.TU.AmTr_v1.0_scaffold00109.52, evm_27.TU.AmTr_v1.0_scaffold00058.241, evm_27.TU.AmTr_v1.0_scaffold00001.80, evm_27.TU.AmTr_v1.0_scaffold00062.41, evm_27.TU.AmTr_v1.0_scaffold00092.93, evm_27.TU.AmTr_v1.0_scaffold00033.27, evm_27.TU.AmTr_v1.0_scaffold00070.54, evm_27.TU.AmTr_v1.0_scaffold00003.101, evm_27.TU.AmTr_v1.0_scaffold00021.161, evm_27.TU.AmTr_v1.0_scaffold00025.18, evm_27.TU.AmTr_v1.0_scaffold00107.47, evm_27.TU.AmTr_v1.0_scaffold00013.240, evm_27.TU.AmTr_v1.0_scaffold00081.26, evm_27.TU.AmTr_v1.0_scaffold00092.28, evm_27.TU.AmTr_v1.0_scaffold00034.73, evm_27.TU.AmTr_v1.0_scaffold00069.204, evm_27.TU.AmTr_v1.0_scaffold00002.512, evm_27.TU.AmTr_v1.0_scaffold00066.82, evm_27.TU.AmTr_v1.0_scaffold00150.30, evm_27.TU.AmTr_v1.0_scaffold00017.114, evm_27.TU.AmTr_v1.0_scaffold00015.90,
evm_27.TU.AmTr_v1.0_scaffold00067.162, evm_27.TU.AmTr_v1.0_scaffold00065.57, evm_27.TU.AmTr_v1.0_scaffold00098.15, evm_27.TU.AmTr_v1.0_scaffold00040.159, evm_27.TU.AmTr_v1.0_scaffold00009.276, evm_27.TU.AmTr_v1.0_scaffold00022.193, evm_27.TU.AmTr_v1.0_scaffold00001.187, evm_27.TU.AmTr_v1.0_scaffold00061.217, evm_27.TU.AmTr_v1.0_scaffold00057.213, evm_27.TU.AmTr_v1.0_scaffold00030.135, evm_27.TU.AmTr_v1.0_scaffold00039.123, evm_27.TU.AmTr_v1.0_scaffold00001.71, evm_27.TU.AmTr_v1.0_scaffold00119.33, evm_27.TU.AmTr_v1.0_scaffold00045.325
